Organism: Lishizhenia tianjinensis. Proteins placed by automatic annotation (unreviewed entries).

Member: glucose-6-phosphate isomerase (EC 5.3.1.9). Genes: pgi (SAMN05216474_1408, A0A1I6ZJ92)
  alpha-D-glucose 6-phosphate = beta-D-fructose 6-phosphate [RHEA:11816]
Member: triose-phosphate isomerase (EC 5.3.1.1). Genes: tpiA (SAMN05216474_0274, A0A1I6XKI4)
  D-glyceraldehyde 3-phosphate = dihydroxyacetone phosphate [RHEA:18585]
Member: phosphoenolpyruvate carboxykinase (ATP) (EC 4.1.1.49). Genes: pckA (SAMN05216474_1358, A0A1I6Z2F5)
  oxaloacetate + ATP = phosphoenolpyruvate + ADP + CO2 [RHEA:18617]

Pathway: gluconeogenesis (carbohydrate biosynthesis) in Lishizhenia tianjinensis.
